A KEGG organism pathway
Organism: Gemmatimonas aurantiaca (Prokaryotes > Bacteria > Gemmatimonadota > Gemmatimonas)
Derived from the reference map by orthology, which does not show that the pathway is active here.

Genes:
  dnaQ (GAU_1880): DNA polymerase III epsilon subunit [K02342; EC 2.7.7.7]
  GAU_2562: exonuclease [K02342; EC 2.7.7.7]
  dnaE (GAU_0737): DNA polymerase III alpha subunit [K02337; EC 2.7.7.7]
  dnaX (GAU_1112): DNA polymerase III gamma and tau subunit [K02343; EC 2.7.7.7]
  holB (GAU_2225): DNA polymerase III delta' subunit [K02341; EC 2.7.7.7]
  holA (GAU_3913): putative DNA polymerase III delta subunit [K02340; EC 2.7.7.7]
  dnaN (GAU_0002): DNA polymerase III beta subunit [K02338; EC 2.7.7.7]
  dnaB (GAU_1686): replicative DNA helicase [K02314; EC 5.6.2.3]
  GAU_0636: hypothetical protein [K02314; EC 5.6.2.3]
  dnaG (GAU_1891): DNA primase [K02316; EC 2.7.7.101]
  ssb (GAU_1948): single-strand binding protein [K03111]
  ssb (GAU_1814): single-strand binding protein [K03111]
  rnhA (GAU_0468): ribonuclease HI [K03469; EC 3.1.26.4]
  rnhB (GAU_2295): ribonuclease HII [K03470; EC 3.1.26.4]
  ligA (GAU_0790): NAD(+)-dependent DNA ligase [K01972; EC 6.5.1.2]
  polB (GAU_0694): DNA polymerase II [K02319; EC 2.7.7.7]

This pathway is DNA replication - Gemmatimonas aurantiaca.
KEGG pathway gau03030
Class: Genetic Information Processing > Replication and repair
